Organism: Rhodococcus maanshanensis. Proteins placed by automatic annotation (unreviewed entries).

Sub-pathway: 2-hydroxy-3-oxobutyl phosphate from D-ribulose 5-phosphate
Step 1 of 1: 3,4-dihydroxy-2-butanone-4-phosphate synthase (EC 4.1.99.12); GTP cyclohydrolase II (EC 3.5.4.25). Genes: ribBA (SAMN05444583_10962, A0A1H7Q7C2)
  D-ribulose 5-phosphate = (2S)-2-hydroxy-3-oxobutyl phosphate + formate + H(+) [RHEA:18457]
  GTP + 4 H2O = 2,5-diamino-6-hydroxy-4-(5-phosphoribosylamino)-pyrimidine + formate + 2 phosphate + 3 H(+) [RHEA:23704]

Sub-pathway: 5-amino-6-(D-ribitylamino)uracil from GTP
Step 2 of 4: diaminohydroxyphosphoribosylaminopyrimidine deaminase (EC 3.5.4.26); 5-amino-6-(5-phosphoribosylamino)uracil reductase (EC 1.1.1.193). Genes: SAMN05444583_10964 (A0A1H7Q6Q2)
  2,5-diamino-6-hydroxy-4-(5-phosphoribosylamino)-pyrimidine + H2O + H(+) = 5-amino-6-(5-phospho-D-ribosylamino)uracil + NH4(+) [RHEA:21868]
  5-amino-6-(5-phospho-D-ribitylamino)uracil + NADP(+) = 5-amino-6-(5-phospho-D-ribosylamino)uracil + NADPH + H(+) [RHEA:17845]

Sub-pathway: riboflavin from 2-hydroxy-3-oxobutyl phosphate and 5-amino-6-(D-ribitylamino)uracil
Step 1 of 2: 6,7-dimethyl-8-ribityllumazine synthase (EC 2.5.1.78). Genes: ribH (SAMN05444583_10961, A0A1H7Q7Q8), ribH (SAMN05444583_115105, A0A1H7TEP3)
  (2S)-2-hydroxy-3-oxobutyl phosphate + 5-amino-6-(D-ribitylamino)uracil = 6,7-dimethyl-8-(1-D-ribityl)lumazine + phosphate + 2 H2O + H(+) [RHEA:26152]

Pathway: riboflavin biosynthesis (cofactor biosynthesis) in Rhodococcus maanshanensis.
